A KEGG organism pathway
Organism: Ignicoccus hospitalis (Prokaryotes > Archaea > Thermoproteota > Ignicoccus)
The steps and any description are KEGG's general ones. This genome's genes are matched to them by orthology.

[Reaction sequence 1 (genes listed for only part of it)]
Step 1: Chorismate => 3-[(1-Carboxyvinyl)oxy]benzoate. Reaction R10666. No gene is listed for this step.
Step 2: 3-[(1-Carboxyvinyl)oxy]benzoate => 6-Amino-6-deoxyfutalosine. S-Adenosyl-L-methionine + 3-[(1-Carboxyvinyl)oxy]benzoate + H2O <=> 6-Amino-6-deoxyfutalosine + L-Methionine + HCO3- (R10667, EC 2.5.1.120). Catalysed by aminodeoxyfutalosine synthase: Igni_1086.
Step 3: 6-Amino-6-deoxyfutalosine => Dehypoxanthine futalosine. Reaction R10668. No gene is listed for this step.
Step 4: Dehypoxanthine futalosine => Cyclic dehypoxanthine futalosine. Dehypoxanthine futalosine + S-Adenosyl-L-methionine <=> Cyclic dehypoxanthine futalosine + 5'-Deoxyadenosine + L-Methionine (R08588, EC 1.21.98.1). Catalysed by cyclic dehypoxanthinyl futalosine synthase: Igni_0868.
Step 5: Cyclic dehypoxanthine futalosine => 1,4-Dihydroxy-6-naphthoate. Cyclic dehypoxanthine futalosine <=> 1,4-Dihydroxy-6-naphthoate + Glycerone (R08589, EC 4.1.99.29). Catalysed by 5,8-dihydroxy-2-naphthoate synthase: Igni_0875.

[Further reactions]
  (1R,6R)-6-Hydroxy-2-succinylcyclohexa-2,4-diene-1-carboxylate => 2-Succinylbenzoate. 2-Succinylbenzoate + H2O <=> (1R,6R)-6-Hydroxy-2-succinylcyclohexa-2,4-diene-1-carboxylate (R04031, EC 4.2.1.113). Catalysed by o-succinylbenzoate synthase: Igni_1189.
  4-Hydroxybenzoate + all-trans-Polyprenyl diphosphate => 4-Hydroxy-3-polyprenylbenzoate. all-trans-Polyprenyl diphosphate + 4-Hydroxybenzoate <=> 4-Hydroxy-3-polyprenylbenzoate + Diphosphate (R05000, EC 2.5.1.39). Catalysed by 4-hydroxybenzoate polyprenyltransferase: Igni_0457.
  4-Hydroxy-3-polyprenylbenzoate => 2-Polyprenylphenol. 2-Polyprenylphenol + CO2 <=> 4-Hydroxy-3-polyprenylbenzoate (R04985, EC 4.1.1.98). Catalysed by 4-hydroxy-3-polyprenylbenzoate decarboxylase: Igni_0571; flavin prenyltransferase: Igni_0388.

The pathway described above: Ubiquinone and other terpenoid-quinone biosynthesis - Ignicoccus hospitalis
KEGG pathway iho00130
Class: Metabolism > Metabolism of cofactors and vitamins
